A KEGG organism pathway
Organism: Chryseobacterium shandongense (Prokaryotes > Bacteria > Bacteroidota > Chryseobacterium)
The steps and any description are KEGG's general ones. This genome's genes are matched to them by orthology.

Reactions
  UDP-N-acetyl-alpha-D-glucosamine => UDP-N-acetyl-3-(1-carboxyvinyl)-D-glucosamine. Phosphoenolpyruvate + UDP-N-acetyl-alpha-D-glucosamine <=> UDP-N-acetyl-3-(1-carboxyvinyl)-D-glucosamine + Orthophosphate (R00660, EC 2.5.1.7). Catalysed by UDP-N-acetylglucosamine 1-carboxyvinyltransferase: murA (EG350_15770).
  UDP-N-acetyl-3-(1-carboxyvinyl)-D-glucosamine => UDP-N-acetylmuramate. UDP-N-acetylmuramate + NAD+ <=> UDP-N-acetyl-3-(1-carboxyvinyl)-D-glucosamine + NADH + H+ (R03191, EC 1.3.1.98). Catalysed by UDP-N-acetylmuramate dehydrogenase: EG350_15795.
  UDP-N-acetylmuramate => UDP-N-acetylmuramoyl-L-alanine. ATP + UDP-N-acetylmuramate + L-Alanine <=> ADP + Orthophosphate + UDP-N-acetylmuramoyl-L-alanine (R03193, EC 6.3.2.8). Catalysed by UDP-N-acetylmuramate--alanine ligase: EG350_19595.
  UDP-N-acetylmuramoyl-L-alanine => UDP-N-acetylmuramoyl-L-alanyl-D-glutamate. ATP + UDP-N-acetylmuramoyl-L-alanine + D-Glutamate <=> ADP + Orthophosphate + UDP-N-acetylmuramoyl-L-alanyl-D-glutamate (R02783, EC 6.3.2.9). Catalysed by UDP-N-acetylmuramoylalanine--D-glutamate ligase: murD (EG350_19575).
  UDP-N-acetylmuramoyl-L-alanyl-gamma-D-glutamyl-L-lysine + D-Alanyl-D-alanine => UDPMurNAc(oyl-L-Ala-D-gamma-Glu-L-Lys-D-Ala-D-Ala). ATP + UDP-N-acetylmuramoyl-L-alanyl-gamma-D-glutamyl-L-lysine + D-Alanyl-D-alanine <=> ADP + Orthophosphate + UDPMurNAc(oyl-L-Ala-D-gamma-Glu-L-Lys-D-Ala-D-Ala) (R04573, EC 6.3.2.10). Catalysed by UDP-N-acetylmuramoyl-tripeptide--D-alanyl-D-alanine ligase: murF (EG350_06565).
  UDPMurNAc(oyl-L-Ala-D-gamma-Glu-L-Lys-D-Ala-D-Ala) + di-trans,poly-cis-Undecaprenyl phosphate => MurAc(oyl-L-Ala-D-gamma-Glu-L-Lys-D-Ala-D-Ala)-diphospho-undecaprenol. UDPMurNAc(oyl-L-Ala-D-gamma-Glu-L-Lys-D-Ala-D-Ala) + di-trans,poly-cis-Undecaprenyl phosphate <=> UMP + MurAc(oyl-L-Ala-D-gamma-Glu-L-Lys-D-Ala-D-Ala)-diphospho-undecaprenol (R05629, EC 2.7.8.13). Catalysed by phospho-N-acetylmuramoyl-pentapeptide-transferase: EG350_19570.
  MurAc(oyl-L-Ala-D-gamma-Glu-L-Lys-D-Ala-D-Ala)-diphospho-undecaprenol => Undecaprenyl-diphospho-N-acetylmuramoyl-(N-acetylglucosamine)-L-alanyl-gamma-D-glutamyl-L-lysyl-D-alanyl-D-alanine. MurAc(oyl-L-Ala-D-gamma-Glu-L-Lys-D-Ala-D-Ala)-diphospho-undecaprenol + UDP-N-acetyl-alpha-D-glucosamine <=> Undecaprenyl-diphospho-N-acetylmuramoyl-(N-acetylglucosamine)-L-alanyl-gamma-D-glutamyl-L-lysyl-D-alanyl-D-alanine + UDP (R05662, EC 2.4.1.227). Catalysed by UDP-N-acetylglucosamine--N-acetylmuramyl-(pentapeptide) pyrophosphoryl-undecaprenol N-acetylglucosamine transferase: murG (EG350_19585).
  UDP-N-acetylmuramoyl-L-alanyl-D-glutamate => UDP-N-acetylmuramoyl-L-alanyl-gamma-D-glutamyl-meso-2,6-diaminopimelate. ATP + UDP-N-acetylmuramoyl-L-alanyl-D-glutamate + meso-2,6-Diaminoheptanedioate <=> ADP + Orthophosphate + UDP-N-acetylmuramoyl-L-alanyl-gamma-D-glutamyl-meso-2,6-diaminopimelate (R02788, EC 6.3.2.13). Catalysed by UDP-N-acetylmuramoyl-L-alanyl-D-glutamate--2,6-diaminopimelate ligase: EG350_19565.
  UDP-N-acetylmuramoyl-L-alanyl-gamma-D-glutamyl-meso-2,6-diaminopimelate + D-Alanyl-D-alanine => UDP-N-acetylmuramoyl-L-alanyl-D-glutamyl-6-carboxy-L-lysyl-D-alanyl-D-alanine. ATP + UDP-N-acetylmuramoyl-L-alanyl-gamma-D-glutamyl-meso-2,6-diaminopimelate + D-Alanyl-D-alanine <=> ADP + Orthophosphate + UDP-N-acetylmuramoyl-L-alanyl-D-glutamyl-6-carboxy-L-lysyl-D-alanyl-D-alanine (R04617, EC 6.3.2.10). Catalysed by UDP-N-acetylmuramoyl-tripeptide--D-alanyl-D-alanine ligase: murF.
  UDP-N-acetylmuramoyl-L-alanyl-D-glutamyl-6-carboxy-L-lysyl-D-alanyl-D-alanine + di-trans,poly-cis-Undecaprenyl phosphate => Undecaprenyl-diphospho-N-acetylmuramoyl-L-alanyl-D-glutamyl-meso-2,6-diaminopimeloyl-D-alanyl-D-alanine. UDP-N-acetylmuramoyl-L-alanyl-D-glutamyl-6-carboxy-L-lysyl-D-alanyl-D-alanine + di-trans,poly-cis-Undecaprenyl phosphate <=> UMP + Undecaprenyl-diphospho-N-acetylmuramoyl-L-alanyl-D-glutamyl-meso-2,6-diaminopimeloyl-D-alanyl-D-alanine (R05630, EC 2.7.8.13). Catalysed by phospho-N-acetylmuramoyl-pentapeptide-transferase: EG350_19570.
  Undecaprenyl-diphospho-N-acetylmuramoyl-L-alanyl-D-glutamyl-meso-2,6-diaminopimeloyl-D-alanyl-D-alanine => Undecaprenyl-diphospho-N-acetylmuramoyl-(N-acetylglucosamine)-L-alanyl-D-glutamyl-meso-2,6-diaminopimeloyl-D-alanyl-D-alanine. Undecaprenyl-diphospho-N-acetylmuramoyl-L-alanyl-D-glutamyl-meso-2,6-diaminopimeloyl-D-alanyl-D-alanine + UDP-N-acetyl-alpha-D-glucosamine <=> Undecaprenyl-diphospho-N-acetylmuramoyl-(N-acetylglucosamine)-L-alanyl-D-glutamyl-meso-2,6-diaminopimeloyl-D-alanyl-D-alanine + UDP (R05032, EC 2.4.1.227). Catalysed by UDP-N-acetylglucosamine--N-acetylmuramyl-(pentapeptide) pyrophosphoryl-undecaprenol N-acetylglucosamine transferase: murG.
  UDP-N-acetyl-3-(1-carboxyvinyl)-D-glucosamine => UDP-N-acetylmuramate. UDP-N-acetylmuramate + NADP+ <=> UDP-N-acetyl-3-(1-carboxyvinyl)-D-glucosamine + NADPH + H+ (R03192, EC 1.3.1.98). Catalysed by UDP-N-acetylmuramate dehydrogenase: EG350_15795.
  D-Alanine <=> D-Alanyl-D-alanine. ATP + 2 D-Alanine <=> ADP + Orthophosphate + D-Alanyl-D-alanine (R01150, EC 6.3.2.4). Catalysed by D-alanine-D-alanine ligase: EG350_16650.
  di-trans,poly-cis-Undecaprenol => di-trans,poly-cis-Undecaprenyl phosphate. ATP + di-trans,poly-cis-Undecaprenol <=> ADP + di-trans,poly-cis-Undecaprenyl phosphate (R05626, EC 2.7.1.66). Catalysed by undecaprenol kinase: EG350_06960.
  trans,trans-Farnesyl diphosphate => di-trans,poly-cis-Undecaprenyl diphosphate. trans,trans-Farnesyl diphosphate + 8 Isopentenyl diphosphate <=> di-trans,poly-cis-Undecaprenyl diphosphate + 8 Diphosphate (R06447, EC 2.5.1.31). Catalysed by undecaprenyl diphosphate synthase: EG350_01750.
  di-trans,poly-cis-Undecaprenyl diphosphate => di-trans,poly-cis-Undecaprenyl phosphate. di-trans,poly-cis-Undecaprenyl diphosphate + H2O <=> di-trans,poly-cis-Undecaprenyl phosphate + Orthophosphate (R05627, EC 3.6.1.27). Catalysed by undecaprenyl-diphosphatase: EG350_13250; undecaprenyl-diphosphatase: EG350_04530, EG350_12355.

Other genes on the map
  EG350_08180: monofunctional biosynthetic peptidoglycan transglycosylase [K03814; EC 2.4.99.28]
  EG350_00900: peptidoglycan glycosyltransferase [K05366; EC 2.4.99.28, 3.4.16.4]
  EG350_19580: FtsW/RodA/SpoVE family cell cycle protein [K03588; EC 2.4.99.28]
  EG350_19125: rod shape-determining protein RodA [K05837; EC 2.4.99.28]
  EG350_19130: peptidoglycan glycosyltransferase [K05515; EC 3.4.16.4]
  EG350_19560: PASTA domain-containing protein [K03587; EC 3.4.16.4]
  dacB (EG350_08520): D-alanyl-D-alanine carboxypeptidase/D-alanyl-D-alanine-endopeptidase [K07259; EC 3.4.16.4, 3.4.21.-]
  dacB (EG350_09100): D-alanyl-D-alanine carboxypeptidase/D-alanyl-D-alanine-endopeptidase [K07259; EC 3.4.16.4, 3.4.21.-]

Compounds on the reference map, across all species
UDP-N-acetyl-alpha-D-glucosamine; D-Alanine; trans,trans-Farnesyl diphosphate; UDP-N-acetylmuramoyl-L-alanyl-D-glutamate; D-Alanyl-D-alanine; UDP-N-acetylmuramate; UDP-N-acetylmuramoyl-L-alanine; di-trans,poly-cis-Undecaprenyl diphosphate; UDP-N-acetyl-3-(1-carboxyvinyl)-D-glucosamine; UDPMurNAc(oyl-L-Ala-D-gamma-Glu-L-Lys-D-Ala-D-Ala); MurAc(oyl-L-Ala-D-gamma-Glu-L-Lys-D-Ala-D-Ala)-diphospho-undecaprenol; UDP-N-acetylmuramoyl-L-alanyl-gamma-D-glutamyl-meso-2,6-diaminopimelate; UDP-N-acetylmuramoyl-L-alanyl-D-glutamyl-6-carboxy-L-lysyl-D-alanyl-D-alanine; UDP-N-acetylmuramoyl-L-alanyl-gamma-D-glutamyl-L-lysine; Undecaprenyl-diphospho-N-acetylmuramoyl-(N-acetylglucosamine)-L-alanyl-gamma-D-glutamyl-L-lysyl-D-alanyl-D-alanine; Undecaprenyl-diphospho-N-acetylmuramoyl-(N-acetylglucosamine)-L-alanyl-D-isoglutaminyl-L-lysyl-D-alanyl-D-alanine; Undecaprenyl-diphospho-N-acetylmuramoyl-(N-acetylglucosamine)-L-alanyl-D-isoglutaminyl-L-lysyl-(glycyl)5-D-alanyl-D-alanine; Crosslinked peptidoglycan; Undecaprenyl-diphospho-N-acetylmuramoyl-L-alanyl-D-glutamyl-meso-2,6-diaminopimeloyl-D-alanyl-D-alanine; Undecaprenyl-diphospho-N-acetylmuramoyl-(N-acetylglucosamine)-L-alanyl-D-glutamyl-meso-2,6-diaminopimeloyl-D-alanyl-D-alanine; Undecaprenyl-diphospho-N-acetylmuramoyl-(N-acetylglucosamine)-L-alanyl-D-isoglutaminyl-L-lysyl-(glycyl)-D-alanyl-D-alanine; Undecaprenyl-diphospho-N-acetylmuramoyl-(N-acetylglucosamine)-L-alanyl-D-isoglutaminyl-L-lysyl-(glycyl)3-D-alanyl-D-alanine; Undecaprenyl-diphospho-N-acetylmuramoyl-(N-acetylglucosamine)-L-alanyl-gamma-D-glutamyl-L-lysyl-(L-alanyl-L-alanyl)-D-alanyl-D-alanine; Undecaprenyl-diphospho-N-acetylmuramoyl-(N-acetylglucosamine)-L-alanyl-gamma-D-glutamyl-L-lysyl-(L-alanyl)-D-alanyl-D-alanine; di-trans,poly-cis-Undecaprenyl phosphate; di-trans,poly-cis-Undecaprenol; UDP-N-acetyl-alpha-D-muramoyl-L-alanyl-L-glutamate

This pathway is Peptidoglycan biosynthesis - Chryseobacterium shandongense.
KEGG pathway csha00550
Class: Metabolism > Glycan biosynthesis and metabolism

Peptidoglycan is a macromolecule made of long aminosugar strands cross-linked by short peptides. It forms the cell wall in bacteria surrounding the cytoplasmic membrane. The glycan strands are typically comprised of repeating N-acetylglucosamine (GlcNAc) and N-acetylmuramic acid (MurNAc) disaccharides. Each MurNAc is linked to a peptide of three to five amino acid residues. Disaccharide subunits are first assembled on the cytoplasmic side of the bacterial membrane on a polyisoprenoid anchor (lipid I and II). Polymerization of disaccharide subunits by transglycosylases and cross-linking of glycan strands by transpeptidases occur on the other side of the membrane. Bacterial cell wall biosynthesis inhibitors form a major class of antibiotics.

Related pathways
  D-Amino acid metabolism; Amino sugar and nucleotide sugar metabolism; Terpenoid backbone biosynthesis
